Coenzyme metabolism > prenylquinone biosynthesis > ubiquinone biosynthesis > hydroxylase (COQ6)
Aegilops tauschii, MapMan bin assignment (PLAZA 5.0)

Identifier: 7.8.3.4
Parent bin: Coenzyme metabolism > prenylquinone biosynthesis > ubiquinone biosynthesis

Genes assigned to this bin (2):
- AET5Gv21163000
- AET5Gv21154300
